536441.7 (emmamglass/ProbioticsAndWomensHealth): Glycolysis / Gluconeogenesis
Organism: Chryseobacterium taklimakanense
26 reactions and 32 genes.
The model file names no subsystems; reactions are grouped by the subsystem or pathway that their identifiers have in BiGG, VMH, KEGG or MetaCyc, so a group may be only a fragment of its pathway.
Identifiers like myl:C3E77_01360 are KEGG genes, often of other species, which seem to stand in for this genome's matching genes.

- ATP + ALPHA-D-GLUCOSE <-> 6-O-phosphonato-alpha-D-glucopyranose + ADP + H+ in the cytosol. ATP:alpha-D-glucose 6-phosphotransferase (EC 2.7.1.1, 2.7.1.2), encoded by ctak:4412677_01670 or ctak:4412677_02503 or myl:C3E77_01360.
- 6-O-phosphonato-alpha-D-glucopyranose <-> 6-O-phosphonato-beta-D-fructofuranose in the cytosol. RXN-6182 (EC 5.3.1.9), encoded by ctak:4412677_01435.
- 6-O-phosphonato-beta-D-fructofuranose + ATP <-> 1,6-di-O-phosphonato-beta-D-fructofuranose + ADP + H+ in the cytosol. 6-phosphofructokinase (EC 2.7.1.11), encoded by ctak:4412677_01158.
- 1,6-di-O-phosphonato-beta-D-fructofuranose <-> Glycerone-phosphate + Glyceraldehyde3-phosphate in the cytosol. 1,6-Diphosphofructose aldolase (EC 4.1.2.13), encoded by ccau:EG346_07260 or ctak:4412677_01535.
- Glyceraldehyde3-phosphate <-> Glycerone-phosphate in the cytosol. Triosephosphate Isomerase (EC 5.3.1.1), encoded by ctak:4412677_02526.
- NAD + Phosphate + Glyceraldehyde3-phosphate <-> 1,3-Bisphospho-D-glycerate + NADH + H+ in the cytosol. 3-phosphoglyceraldehyde dehydrogenase (EC 1.2.1.12, 1.2.1.59), encoded by elz:FCS00_02350 or ctak:4412677_01159.
- NADP + Phosphate + Glyceraldehyde3-phosphate <-> NADPH + H+ + 1,3-Bisphospho-D-glycerate in the cytosol. 1.2.1.13-RXN (EC 1.2.1.59), encoded by elz:FCS00_02350.
- ATP + 3-Phosphoglycerate <-> ADP + 1,3-Bisphospho-D-glycerate in the cytosol. 3-PGK (EC 2.7.2.3), encoded by ctak:4412677_01646.
- H2O + 1,6-di-O-phosphonato-beta-D-fructofuranose <-> Phosphate + 6-O-phosphonato-beta-D-fructofuranose in the cytosol. D-fructose 1,6-diphosphatase (EC 3.1.3.11), encoded by ctak:4412677_00914.
- beta-D-Glucose + ATP <-> beta-D-Glucose 6-phosphate + ADP + H+ in the cytosol. Glucokinase (EC 2.7.1.1, 2.7.1.2), encoded by ctak:4412677_01670 or ctak:4412677_02503 or myl:C3E77_01360.
- D-glucose-6-phosphate <-> beta-D-Glucose 6-phosphate in the cytosol. Glucose-6-Phosphate Isomerase (EC 5.1.3.15, 5.3.1.9), encoded by ctak:4412677_01435.
- beta-D-Glucose 6-phosphate <-> D-fructose-6-phosphate in the cytosol. Glucose-6-Phosphate Isomerase (EC 5.3.1.9), encoded by ctak:4412677_01435.
- NAD + Dihydrolipoamide-E <-> Enzyme N6-(lipoyl)lysine + NADH + H+ in the cytosol. Enzyme N6-(Dihydrolipoyl)Lysine:Nad+ Oxidoreductase; Dihydrolipoyl Dehydrogenase (EC 1.8.1.4), encoded by ctak:4412677_00210 or ctak:4412677_00013.
- Glucose-1-phosphate <-> D-glucose-6-phosphate in the cytosol. Phosphoglucomutase (EC 5.4.2.2, 5.4.2.5), encoded by scou:SCORR_v1c07590 or ctak:4412677_00512.
- Ethanol + NAD <-> NADH + H+ + Acetaldehyde in the cytosol. ALCOHOL-DEHYDROG-RXN (EC 1.1.1.1, 1.1.1.71), encoded by brl:BZG35_12830.
- H2O + NAD + Acetaldehyde <-> NADH + Acetate + 2 H+ in the cytosol. Aldehyde Dehydrogenase, Putative (Aldh) (EC 1.2.1.3, 1.2.1.5), encoded by sld:T261_0279 or ctak:4412677_00655 or ctak:4412677_00577.
- ATP + CoA + Acetate -> PPi + AMP + Acetyl-CoA + H+ in the cytosol. Acetyl-Coa Synthetase (EC 6.2.1.1), encoded by ctak:4412677_00672.
- Acetyl-CoA + Dihydrolipoamide <-> CoA + S-Acetyldihydrolipoamide in the cytosol. DIHYDLIPACETRANS-RXN (EC 2.3.1.12), encoded by ctak:4412677_00150.
- Lipoamide + 2-Hydroxyethyl-ThPP <-> TPP + S-Acetyldihydrolipoamide in the cytosol. 2-(alpha-Hydroxyethyl)thiamine diphosphate:lipoamide (EC 1.2.4.1), encoded by ctak:4412677_00149 or ctak:4412677_02040.
- Pyruvate + TPP + H+ -> CO2 + 2-Hydroxyethyl-ThPP in the cytosol. pyruvate dehydrogenase E1 component alpha subunit (EC 1.2.4.1, 2.2.1.6, 4.1.1.1), encoded by ctak:4412677_00149 or ctak:4412677_02040 or wvi:Weevi_0072 or wvi:Weevi_0073.
- 3-Phosphoglycerate <-> 2-Phospho-D-glycerate in the cytosol. 2-Phospho-D-glycerate 2,3-phosphomutase (EC 5.4.2.1, 5.4.2.11, 5.4.2.12), encoded by psyh:D0S48_02710 or ctak:4412677_00298.
- 2-Phospho-D-glycerate <-> H2O + Phosphoenolpyruvate in the cytosol. 14-3-2-protein (EC 4.2.1.11), encoded by ctak:4412677_01932.
- Oxaloacetate + GTP <-> CO2 + GDP + Phosphoenolpyruvate in the cytosol. Gtp:Oxaloacetate Carboxy-Lyase (Adding Gtp;Phosphoenolpyruvate-Forming) (EC 4.1.1.32), encoded by tbz:BK011_03200.
- ADP + Phosphoenolpyruvate + H+ <-> ATP + Pyruvate in the cytosol. ATP:pyruvate 2-O-phosphotransferase (EC 2.7.1.40), encoded by ctak:4412677_01253.
- ATP + Oxaloacetate <-> ADP + CO2 + Phosphoenolpyruvate in the cytosol. ATP:oxaloacetate carboxy-lyase (transphosphorylating) (EC 4.1.1.49), encoded by ctak:4412677_01854.
- Oxaloacetate + ITP -> CO2 + Phosphoenolpyruvate + IDP in the cytosol. Itp:Oxaloacetate Carboxy-Lyase (Adding Itp; Phosphoenolpyruvate-Forming) (EC 4.1.1.32), encoded by tbz:BK011_03200.